Thiamine diphosphate biosynthesis in Pediococcus cellicola

Class: Cofactor biosynthesis. Proteins placed by automatic annotation (unreviewed entries).

Member: tRNA uracil 4-sulfurtransferase (EC 2.8.1.4). Genes: thiI (IV80_GL000501, A0A0R2IJW8)
  [ThiI sulfur-carrier protein]-S-sulfanyl-L-cysteine + a uridine in tRNA + 2 reduced [2Fe-2S]-[ferredoxin] + ATP + H(+) = [ThiI sulfur-carrier protein]-L-cysteine + a 4-thiouridine in tRNA + 2 oxidized [2Fe-2S]-[ferredoxin] + AMP + diphosphate [RHEA:24176]
  [ThiS sulfur-carrier protein]-C-terminal Gly-Gly-AMP + S-sulfanyl-L-cysteinyl-[cysteine desulfurase] + AH2 = [ThiS sulfur-carrier protein]-C-terminal-Gly-aminoethanethioate + L-cysteinyl-[cysteine desulfurase] + A + AMP + 2 H(+) [RHEA:43340]
